MapMan bin: Nutrient uptake > iron uptake > iron homeostasis > apoplastic iron homeostasis > CYBDOM-type ferric reductase *(CRR)
Species: Solanum tuberosum
Database: MapMan bin assignment (Mercator4 v7, UniTato)
Identifier: 25.4.4.14.1
Parent bin: Nutrient uptake > iron uptake > iron homeostasis > apoplastic iron homeostasis

Genes assigned to this bin (9):
Soltu.DM.02G007320, Soltu.DM.09G016740, Soltu.DM.05G017910, Soltu.DM.07G016120, Soltu.DM.02G007390, Soltu.DM.07G016110, Soltu.DM.07G016130, Soltu.DM.11G000500, Soltu.DM.09G030690
